Organism: Allium sativum
Source: MapMan bin assignment (PLAZA 5.0)

Genes assigned to this bin (1):
- Asa4G03416

MapMan bin: RNA processing > RNA 3'-end processing > mRNA polyadenylation > Cleavage and Polyadenylation Specificity Factor (CPSF) complex > phosphatase component Ssu72
Identifier: 16.3.1.2.10
Parent bin: RNA processing > RNA 3'-end processing > mRNA polyadenylation > Cleavage and Polyadenylation Specificity Factor (CPSF) complex
